UMP biosynthesis via de novo pathway in Polytolypa hystricis UAMH7299

Class: Pyrimidine metabolism. Proteins placed by automatic annotation (unreviewed entries).

Sub-pathway: (S)-dihydroorotate from bicarbonate
Step 2 of 3: aspartate carbamoyltransferase (EC 2.1.3.2); carbamoyl-phosphate synthase (glutamine-hydrolyzing) (EC 6.3.5.5); carbamoyl-phosphate synthase (ammonia) (EC 6.3.4.16); glutaminase (EC 3.5.1.2). Genes: AJ80_05159 (A0A2B7Y5J4)
  carbamoyl phosphate + L-aspartate = N-carbamoyl-L-aspartate + phosphate + H(+) [RHEA:20013]
  hydrogencarbonate + L-glutamine + 2 ATP + H2O = carbamoyl phosphate + L-glutamate + 2 ADP + phosphate + 2 H(+) [RHEA:18633]
  hydrogencarbonate + NH4(+) + 2 ATP = carbamoyl phosphate + 2 ADP + phosphate + 2 H(+) [RHEA:18029]
  L-glutamine + H2O = L-glutamate + NH4(+) [RHEA:15889]

Sub-pathway: orotate from (S)-dihydroorotate (quinone route)
Step 1 of 1: dihydroorotate dehydrogenase (quinone) (EC 1.3.5.2). Genes: AJ80_01223 (A0A2B7Z1N5)
  (S)-dihydroorotate + a quinone = orotate + a quinol [RHEA:30187]

Sub-pathway: UMP from orotate
Step 1 of 2: orotate phosphoribosyltransferase (EC 2.4.2.10). Genes: AJ80_00228 (A0A2B7YV70)
  orotidine 5'-phosphate + diphosphate = orotate + 5-phospho-alpha-D-ribose 1-diphosphate [RHEA:10380]
Step 2 of 2: orotidine-5'-phosphate decarboxylase (EC 4.1.1.23). Genes: AJ80_02269 (A0A2B7YRN6)
  orotidine 5'-phosphate + H(+) = UMP + CO2 [RHEA:11596]

Not placed at a step:
Other members. Genes: AJ80_01910 (A0A2B7Z017)
